Gluconeogenesis in Pyrobaculum oguniense TE7

Class: Carbohydrate biosynthesis. Proteins placed by automatic annotation (unreviewed entries).

Member: fructose-bisphosphatase (EC 3.1.3.11); fructose-bisphosphate aldolase (EC 4.1.2.13). Genes: fbp (Pogu_2343, H6QBL9)
  beta-D-fructose 1,6-bisphosphate + H2O = beta-D-fructose 6-phosphate + phosphate [RHEA:11064]
  beta-D-fructose 1,6-bisphosphate = D-glyceraldehyde 3-phosphate + dihydroxyacetone phosphate [RHEA:14729]
Member: pyruvate, water dikinase (EC 2.7.9.2). Genes: Pogu_0746 (H6Q843), Pogu_1793 (H6Q9F2)
  pyruvate + ATP + H2O = phosphoenolpyruvate + AMP + phosphate + 2 H(+) [RHEA:11364]
Member: triose-phosphate isomerase (EC 5.3.1.1). Genes: tpiA (Pogu_1730, H6QCE3)
  D-glyceraldehyde 3-phosphate = dihydroxyacetone phosphate [RHEA:18585]
